Organism: Spirodela polyrhiza
Source: MapMan bin assignment (PLAZA 5.0)

Genes assigned to this bin (1):
- Spipo20G0020000

MapMan bin: Protein modification > cysteine disulfide formation > chloroplast > protein disulfide isomerase (SCO2/CYO1)
Identifier: 18.12.2.3
Parent bin: Protein modification > cysteine disulfide formation > chloroplast
